Organism: Agromyces ramosus. Proteins placed by automatic annotation (unreviewed entries).

Other members. Genes: EV187_2313 (A0A4Q7MG60)

Pathway: phytoene biosynthesis (carotenoid biosynthesis) in Agromyces ramosus.
